# Styrene degradation - Methylobacterium sp. 4-46
KEGG pathway met00643
Organism: Methylobacterium sp. 4-46 (Prokaryotes > Bacteria > Alphaproteobacteria > Methylobacterium)
Genes are placed on KEGG's reference pathway by orthology. The organism may not use every step.
Class: Metabolism > Xenobiotics biodegradation and metabolism

[Reactions]
Homogentisate => 4-Maleylacetoacetate. Homogentisate + Oxygen <=> 4-Maleylacetoacetate (R02519, EC 1.13.11.5). Catalysed by homogentisate 1,2-dioxygenase: M446_2532.
4-Fumarylacetoacetate => Fumarate + Acetoacetate. Acetoacetate + Fumarate <=> 4-Fumarylacetoacetate + H2O (R01364, EC 3.7.1.2). Catalysed by fumarylacetoacetase: M446_2533; fumarylacetoacetate (FAA) hydrolase: M446_2715.
Lactoyl-CoA => (S)-Lactate. Lactoyl-CoA + Acetate <=> (S)-Lactate + Acetyl-CoA (R05508, EC 2.8.3.1). Catalysed by propionate CoA-transferase: M446_0782, M446_1337.
Acrylonitrile => Acrylamide. Acrylamide <=> Acrylonitrile + H2O (R05379, EC 4.2.1.84). Catalysed by nitrile hydratase subunit alpha: M446_6960; nitrile hydratase subunit beta: M446_6961.
Acrylamide => Acrylic acid. Acrylic acid + Ammonia <=> Acrylamide + H2O (R05551, EC 3.5.1.4). Catalysed by amidase: M446_0555, M446_0600, M446_1681.
3-Vinylcatechol => 2-Hydroxy-6-oxoocta-2,4,7-trienoate. 3-Vinylcatechol + Oxygen <=> 2-Hydroxy-6-oxoocta-2,4,7-trienoate (R05404, EC 1.13.11.2). Catalysed by catechol 2,3-dioxygenase: M446_4513.
Phenylacetonitrile => 2-Phenylacetamide. Phenylacetonitrile + H2O <=> 2-Phenylacetamide (R07854, EC 4.2.1.84). Catalysed by nitrile hydratase subunit alpha: M446_6960; nitrile hydratase subunit beta: M446_6961.
2-Phenylacetamide => Phenylacetic acid. 2-Phenylacetamide + H2O <=> Phenylacetic acid + Ammonia (R02540, EC 3.5.1.4). Catalysed by amidase: M446_0555, M446_0600, M446_1681.
